Organism: Manihot esculenta
Source: MapMan bin assignment (MapMan store resource 540)

Genes assigned to this bin (2):
- manes.08g004700
- manes.03g063600

MapMan bin: RNA biosynthesis > transcriptional regulation > transcription factor (S1Fa)
Identifier: 15.5.31
Parent bin: RNA biosynthesis > transcriptional regulation
